Chorismate biosynthesis in Stenotrophomonas ginsengisoli

Class: Metabolic intermediate biosynthesis. Proteins placed by automatic annotation (unreviewed entries).

Sub-pathway: chorismate from D-erythrose 4-phosphate and phosphoenolpyruvate
Step 1 of 7: 3-deoxy-7-phosphoheptulonate synthase (EC 2.5.1.54). Genes: ABB30_03025 (A0A0R0DAL2)
  D-erythrose 4-phosphate + phosphoenolpyruvate + H2O = 7-phospho-2-dehydro-3-deoxy-D-arabino-heptonate + phosphate [RHEA:14717]
Step 2 of 7: 3-dehydroquinate synthase (EC 4.2.3.4). Genes: aroB (ABB30_13160, A0A0R0D104)
  7-phospho-2-dehydro-3-deoxy-D-arabino-heptonate = 3-dehydroquinate + phosphate [RHEA:21968]
Step 3 of 7: 3-dehydroquinate dehydratase (EC 4.2.1.10). Genes: aroQ (ABB30_03140, A0A0R0DKK3)
  3-dehydroquinate = 3-dehydroshikimate + H2O [RHEA:21096]
Step 4 of 7: shikimate dehydrogenase (NADP(+)) (EC 1.1.1.25). Genes: aroE (ABB30_09895, A0A0R0D2C5)
  shikimate + NADP(+) = 3-dehydroshikimate + NADPH + H(+) [RHEA:17737]
Step 5 of 7: shikimate kinase (EC 2.7.1.71). Genes: aroK (ABB30_13165, A0A0R0DB41)
  shikimate + ATP = 3-phosphoshikimate + ADP + H(+) [RHEA:13121]
Step 6 of 7: 3-phosphoshikimate 1-carboxyvinyltransferase (EC 2.5.1.19). Genes: aroA (ABB30_12400, A0A0R0DBI7)
  3-phosphoshikimate + phosphoenolpyruvate = 5-O-(1-carboxyvinyl)-3-phosphoshikimate + phosphate [RHEA:21256]
Step 7 of 7: chorismate synthase (EC 4.2.3.5). Genes: aroC (ABB30_11745, A0A0R0D2A4)
  5-O-(1-carboxyvinyl)-3-phosphoshikimate = chorismate + phosphate [RHEA:21020]
